Photosynthesis > photophosphorylation > chlororespiration > NADH dehydrogenase-like (NDH) complex > membrane subcomplex M > component NdhC
Selaginella moellendorffii, MapMan bin assignment (PLAZA 5.0)

Identifier: 1.1.8.1.1.3
Parent bin: Photosynthesis > photophosphorylation > chlororespiration > NADH dehydrogenase-like (NDH) complex > membrane subcomplex M

Genes assigned to this bin (2):
- SMO086G0053
- SMO086G0042
